Pathway: Purine metabolism - Bacteroides caccae
KEGG pathway bcac00230
Organism: Bacteroides caccae (Prokaryotes > Bacteria > Bacteroidota > Bacteroides)
Projected from a reference pathway through KEGG orthologs, so not all of it need apply to this organism.
Class: Metabolism > Nucleotide metabolism

[Guanine ribonucleotide biosynthesis, IMP => GDP,GTP (module M00050, complete in this genome)]
(1) IMP => Xanthosine 5'-phosphate. IMP + NAD+ + H2O <=> Xanthosine 5'-phosphate + NADH + H+ (R01130, EC 1.1.1.205). Catalysed by IMP dehydrogenase: CGC64_06000.
(2) Xanthosine 5'-phosphate => GMP. ATP + Xanthosine 5'-phosphate + Ammonia <=> AMP + Diphosphate + GMP (R01230, EC 6.3.5.2). Catalysed by GMP synthase (glutamine-hydrolysing): CGC64_01010, CGC64_07680. Alternatively: ATP + Xanthosine 5'-phosphate + L-Glutamine + H2O <=> AMP + Diphosphate + GMP + L-Glutamate (R01231, EC 6.3.5.2). Catalysed by GMP synthase (glutamine-hydrolysing): CGC64_01010, CGC64_07680.
(3) GMP <=> GDP. ATP + GMP <=> ADP + GDP (R00332, EC 2.7.4.8). Catalysed by guanylate kinase: CGC64_17935.
(4) GDP <=> GTP. ATP + GDP <=> ADP + GTP (R00330, EC 2.7.4.6). Catalysed by nucleoside-diphosphate kinase: CGC64_06330.

[Adenine ribonucleotide biosynthesis, IMP => ADP,ATP (module M00049, complete in this genome)]
(1) IMP => N6-(1,2-Dicarboxyethyl)-AMP. GTP + IMP + L-Aspartate <=> GDP + Orthophosphate + N6-(1,2-Dicarboxyethyl)-AMP (R01135, EC 6.3.4.4). Catalysed by adenylosuccinate synthase: CGC64_17140.
(2) N6-(1,2-Dicarboxyethyl)-AMP => AMP. N6-(1,2-Dicarboxyethyl)-AMP <=> Fumarate + AMP (R01083, EC 4.3.2.2). Catalysed by adenylosuccinate lyase: CGC64_06095.
(3) AMP <=> ADP. ATP + AMP <=> 2 ADP (R00127, EC 2.7.4.3). Catalysed by adenylate kinase: CGC64_08245.
(4) ADP <=> ATP. ATP + NDP <=> ADP + Nucleoside triphosphate (R00331, EC 2.7.4.6). Catalysed by nucleoside-diphosphate kinase: CGC64_06330.

[De novo purine biosynthesis, PRPP + glutamine => IMP (module M00048, partly present)]
(1) 5-Phospho-alpha-D-ribose 1-diphosphate + L-Glutamine => 5-Phosphoribosylamine. 5-Phosphoribosylamine + Diphosphate + L-Glutamate <=> L-Glutamine + 5-Phospho-alpha-D-ribose 1-diphosphate + H2O (R01072, EC 2.4.2.14). Catalysed by amidophosphoribosyltransferase: CGC64_09010, CGC64_14285.
(2) 5-Phosphoribosylamine => 5'-Phosphoribosylglycinamide. ATP + 5-Phosphoribosylamine + Glycine <=> ADP + Orthophosphate + 5'-Phosphoribosylglycinamide (R04144, EC 6.3.4.13). Catalysed by phosphoribosylamine---glycine ligase: CGC64_03875.
(3) 5'-Phosphoribosylglycinamide => 5'-Phosphoribosyl-N-formylglycinamide. 10-Formyltetrahydrofolate + 5'-Phosphoribosylglycinamide <=> Tetrahydrofolate + 5'-Phosphoribosyl-N-formylglycinamide (R04325, EC 2.1.2.2). Catalysed by phosphoribosylglycinamide formyltransferase 1: purN (CGC64_04345). Alternatively: Formate + ATP + 5'-Phosphoribosylglycinamide <=> ADP + Orthophosphate + 5'-Phosphoribosyl-N-formylglycinamide (R06974, EC 6.3.1.21). Catalysed by phosphoribosylglycinamide formyltransferase 2: CGC64_12590.
(4) 5'-Phosphoribosyl-N-formylglycinamide => 2-(Formamido)-N1-(5'-phosphoribosyl)acetamidine. ATP + 5'-Phosphoribosyl-N-formylglycinamide + L-Glutamine + H2O <=> ADP + Orthophosphate + 2-(Formamido)-N1-(5'-phosphoribosyl)acetamidine + L-Glutamate (R04463, EC 6.3.5.3). Catalysed by phosphoribosylformylglycinamidine synthase: CGC64_16760.
(5) 2-(Formamido)-N1-(5'-phosphoribosyl)acetamidine => Aminoimidazole ribotide. ATP + 2-(Formamido)-N1-(5'-phosphoribosyl)acetamidine <=> ADP + Orthophosphate + Aminoimidazole ribotide (R04208, EC 6.3.3.1). Catalysed by phosphoribosylformylglycinamidine cyclo-ligase: CGC64_07350.
(6) Aminoimidazole ribotide => 5-Carboxyamino-1-(5-phospho-D-ribosyl)imidazole. Reaction R07404. No gene is listed for this step.
(7) 5-Carboxyamino-1-(5-phospho-D-ribosyl)imidazole <=> 1-(5-Phospho-D-ribosyl)-5-amino-4-imidazolecarboxylate (R07405, EC 5.4.99.18). Catalysed by 5-(carboxyamino)imidazole ribonucleotide mutase: purE (CGC64_01230).
(8) 1-(5-Phospho-D-ribosyl)-5-amino-4-imidazolecarboxylate <=> 1-(5'-Phosphoribosyl)-5-amino-4-(N-succinocarboxamide)-imidazole. ATP + 1-(5-Phospho-D-ribosyl)-5-amino-4-imidazolecarboxylate + L-Aspartate <=> ADP + Orthophosphate + 1-(5'-Phosphoribosyl)-5-amino-4-(N-succinocarboxamide)-imidazole (R04591, EC 6.3.2.6). Catalysed by phosphoribosylaminoimidazole-succinocarboxamide synthase: CGC64_07380.
(9) 1-(5'-Phosphoribosyl)-5-amino-4-(N-succinocarboxamide)-imidazole <=> 1-(5'-Phosphoribosyl)-5-amino-4-imidazolecarboxamide. 1-(5'-Phosphoribosyl)-5-amino-4-(N-succinocarboxamide)-imidazole <=> Fumarate + 1-(5'-Phosphoribosyl)-5-amino-4-imidazolecarboxamide (R04559, EC 4.3.2.2). Catalysed by adenylosuccinate lyase: CGC64_06095.
(10) 1-(5'-Phosphoribosyl)-5-amino-4-imidazolecarboxamide => 1-(5'-Phosphoribosyl)-5-formamido-4-imidazolecarboxamide. 10-Formyltetrahydrofolate + 1-(5'-Phosphoribosyl)-5-amino-4-imidazolecarboxamide <=> Tetrahydrofolate + 1-(5'-Phosphoribosyl)-5-formamido-4-imidazolecarboxamide (R04560, EC 2.1.2.3). Catalysed by phosphoribosylaminoimidazolecarboxamide formyltransferase / IMP cyclohydrolase: CGC64_05835, CGC64_14455.
(11) 1-(5'-Phosphoribosyl)-5-formamido-4-imidazolecarboxamide <=> IMP. IMP + H2O <=> 1-(5'-Phosphoribosyl)-5-formamido-4-imidazolecarboxamide (R01127, EC 3.5.4.10). Catalysed by phosphoribosylaminoimidazolecarboxamide formyltransferase / IMP cyclohydrolase: CGC64_05835, CGC64_14455.

[Deoxyribonucleotide biosynthesis, ADP/GDP/CDP/UDP => dATP/dGTP/dCTP/dUTP (module M00053, partly present)]
(1) ADP => dADP. dADP + Thioredoxin disulfide + H2O <=> Thioredoxin + ADP (R02017, EC 1.17.4.1). Catalysed by ribonucleoside-diphosphate reductase alpha chain: CGC64_00015.
(2) dADP <=> dATP. ATP + dADP <=> ADP + dATP (R01137, EC 2.7.4.6). Catalysed by nucleoside-diphosphate kinase: CGC64_06330.
(3) New starting compound: GDP => dGDP. dGDP + Thioredoxin disulfide + H2O <=> GDP + Thioredoxin (R02019, EC 1.17.4.1). Catalysed by ribonucleoside-diphosphate reductase alpha chain: CGC64_00015.
(4) dGDP <=> dGTP. ATP + dGDP <=> ADP + dGTP (R01857, EC 2.7.4.6). Catalysed by nucleoside-diphosphate kinase: CGC64_06330.
(5) New starting compound: CDP => dCDP. dCDP + Thioredoxin disulfide + H2O <=> Thioredoxin + CDP (R02024, EC 1.17.4.1). Catalysed by ribonucleoside-diphosphate reductase alpha chain: CGC64_00015.
(6) dCDP => dCTP. ATP + dCDP <=> ADP + dCTP (R02326, EC 2.7.4.6). Catalysed by nucleoside-diphosphate kinase: CGC64_06330.
(7) New starting compound: UDP => dUDP. dUDP + Thioredoxin disulfide + H2O <=> Thioredoxin + UDP (R02018, EC 1.17.4.1). Catalysed by ribonucleoside-diphosphate reductase alpha chain: CGC64_00015.
(8) dUDP => dUTP. ATP + dUDP <=> ADP + dUTP (R02331, EC 2.7.4.6). Catalysed by nucleoside-diphosphate kinase: CGC64_06330.

[Adenine ribonucleotide degradation, AMP => Urate (module M00958, partly present)]
(1) AMP => IMP. Reaction R00181. No gene is listed for this step.
(2) IMP => Inosine. IMP + H2O <=> Inosine + Orthophosphate (R01126, EC 3.1.3.5). Catalysed by 5'-nucleotidase: CGC64_01120; 5'/3'-nucleotidase: CGC64_06820.
(3) From the substrate of step 1: AMP => Adenosine. AMP + H2O <=> Adenosine + Orthophosphate (R00183, EC 3.1.3.5). Catalysed by 5'-nucleotidase: CGC64_01120; 5'/3'-nucleotidase: CGC64_06820.
(4) Adenosine => Inosine. Adenosine + H2O <=> Inosine + Ammonia (R01560, EC 3.5.4.4). Catalysed by purine-nucleoside/S-methyl-5'-thioadenosine phosphorylase / adenosine deaminase: CGC64_08255.
(5) Inosine <=> Hypoxanthine. Inosine + Orthophosphate <=> Hypoxanthine + alpha-D-Ribose 1-phosphate (R01863, EC 2.4.2.1). Catalysed by purine-nucleoside phosphorylase: CGC64_17335; purine-nucleoside/S-methyl-5'-thioadenosine phosphorylase / adenosine deaminase: CGC64_08255.
(6) Hypoxanthine => Xanthine. Reaction R01768 or R01769. No gene is listed for this step.
(7) Xanthine => Urate. Reaction R02103 or R02107. No gene is listed for this step.

[Guanine ribonucleotide degradation, GMP => Urate (module M00959, partly present)]
(1) GMP => Guanosine. GMP + H2O <=> Guanosine + Orthophosphate (R01227, EC 3.1.3.5). Catalysed by 5'-nucleotidase: CGC64_01120; 5'/3'-nucleotidase: CGC64_06820.
(2) Guanosine <=> Guanine. Guanosine + Orthophosphate <=> Guanine + alpha-D-Ribose 1-phosphate (R02147, EC 2.4.2.1). Catalysed by purine-nucleoside phosphorylase: CGC64_17335; purine-nucleoside/S-methyl-5'-thioadenosine phosphorylase / adenosine deaminase: CGC64_08255.
(3) Guanine => Xanthine. Guanine + H2O <=> Xanthine + Ammonia (R01676, EC 3.5.4.3). Catalysed by guanine deaminase: CGC64_10255.
(4) Xanthine => Urate. Reaction R02103 or R02107. No gene is listed for this step.

[Further reactions]
D-Ribose 5-phosphate => 5-Phospho-alpha-D-ribose 1-diphosphate. ATP + D-Ribose 5-phosphate <=> AMP + 5-Phospho-alpha-D-ribose 1-diphosphate (R01049, EC 2.7.6.1). Catalysed by ribose-phosphate pyrophosphokinase: CGC64_13150.
1-(5'-Phosphoribosyl)-5-amino-4-imidazolecarboxamide <=> 5-Amino-4-imidazolecarboxyamide. 1-(5'-Phosphoribosyl)-5-amino-4-imidazolecarboxamide + Diphosphate <=> 5-Amino-4-imidazolecarboxyamide + 5-Phospho-alpha-D-ribose 1-diphosphate (R04378, EC 2.4.2.7). Catalysed by adenine phosphoribosyltransferase: CGC64_03950.
AMP => Adenine. AMP + H2O <=> Adenine + D-Ribose 5-phosphate (R00182, EC 3.2.2.4). Catalysed by AMP nucleosidase: CGC64_13695.
Hypoxanthine => IMP. IMP + Diphosphate <=> Hypoxanthine + 5-Phospho-alpha-D-ribose 1-diphosphate (R01132, EC 2.4.2.8). Catalysed by hypoxanthine phosphoribosyltransferase: hpt (CGC64_08240).
Adenine <=> Deoxyadenosine. Deoxyadenosine + Orthophosphate <=> Adenine + 2-Deoxy-D-ribose 1-phosphate (R02557, EC 2.4.2.1). Catalysed by purine-nucleoside phosphorylase: CGC64_17335.
dAMP <=> dADP. ATP + dAMP <=> ADP + dADP (R01547, EC 2.7.4.3). Catalysed by adenylate kinase: CGC64_08245.
dAMP <=> Deoxyadenosine. dAMP + H2O <=> Deoxyadenosine + Orthophosphate (R02088, EC 3.1.3.5). Catalysed by 5'-nucleotidase: CGC64_01120; 5'/3'-nucleotidase: CGC64_06820.
Deoxyinosine <=> Hypoxanthine. Deoxyinosine + Orthophosphate <=> Hypoxanthine + 2-Deoxy-D-ribose 1-phosphate (R02748, EC 2.4.2.1). Catalysed by purine-nucleoside phosphorylase: CGC64_17335.
AMP <=> Adenine. AMP + Diphosphate <=> Adenine + 5-Phospho-alpha-D-ribose 1-diphosphate (R00190, EC 2.4.2.7). Catalysed by adenine phosphoribosyltransferase: CGC64_03950.
Adenosine <=> Adenine. Adenosine + Orthophosphate <=> Adenine + alpha-D-Ribose 1-phosphate (R01561, EC 2.4.2.1). Catalysed by purine-nucleoside phosphorylase: CGC64_17335; purine-nucleoside/S-methyl-5'-thioadenosine phosphorylase / adenosine deaminase: CGC64_08255.
Xanthine => Xanthosine 5'-phosphate. Xanthosine 5'-phosphate + Diphosphate <=> Xanthine + 5-Phospho-alpha-D-ribose 1-diphosphate (R02142, EC 2.4.2.22, 2.4.2.8). Catalysed by hypoxanthine phosphoribosyltransferase: hpt; xanthine phosphoribosyltransferase: xpt (CGC64_10485).
Xanthosine 5'-phosphate => Xanthosine. Xanthosine 5'-phosphate + H2O <=> Xanthosine + Orthophosphate (R02719, EC 3.1.3.5). Catalysed by 5'-nucleotidase: CGC64_01120; 5'/3'-nucleotidase: CGC64_06820.
Xanthosine <=> Xanthine. Xanthosine + Orthophosphate <=> Xanthine + alpha-D-Ribose 1-phosphate (R02297, EC 2.4.2.1). Catalysed by purine-nucleoside phosphorylase: CGC64_17335.
ADP => P1,P4-Bis(5'-adenosyl)tetraphosphate. ADP + ATP <=> Orthophosphate + P1,P4-Bis(5'-adenosyl)tetraphosphate (R00126, EC 2.7.7.53). Catalysed by ATP adenylyltransferase: CGC64_09030.
ATP => 3',5'-Cyclic AMP. ATP <=> 3',5'-Cyclic AMP + Diphosphate (R00089, EC 4.6.1.1). Catalysed by adenylate cyclase: CGC64_05025.
ATP => dATP. ATP + Formate <=> dATP + CO2 + H2O (R11634, EC 1.1.98.6). Catalysed by ribonucleoside-triphosphate reductase (formate): nrdD (CGC64_17820).
Guanine => GMP. GMP + Diphosphate <=> Guanine + 5-Phospho-alpha-D-ribose 1-diphosphate (R01229, EC 2.4.2.22, 2.4.2.8). Catalysed by hypoxanthine phosphoribosyltransferase: hpt; xanthine phosphoribosyltransferase: xpt.
dGTP => dGMP. dGTP + H2O <=> dGMP + Diphosphate (R01855, EC 3.6.1.-). Catalysed by XTP/dITP diphosphohydrolase: CGC64_03325.
dGMP <=> Deoxyguanosine. dGMP + H2O <=> Deoxyguanosine + Orthophosphate (R01968, EC 3.1.3.5). Catalysed by 5'-nucleotidase: CGC64_01120; 5'/3'-nucleotidase: CGC64_06820.
dGMP <=> dGDP. ATP + dGMP <=> ADP + dGDP (R02090, EC 2.7.4.8). Catalysed by guanylate kinase: CGC64_17935.
N6-Succino-2-amino-2'-deoxyadenylate => dZMP. N6-Succino-2-amino-2'-deoxyadenylate <=> dZMP + Fumarate (R12851, EC 4.3.2.2). Catalysed by adenylosuccinate lyase: CGC64_06095.
dZMP => dZDP. dZMP + ATP <=> dZDP + ADP (R12852, EC 2.7.4.8). Catalysed by guanylate kinase: CGC64_17935.
dZDP => dZTP. dZDP + ATP <=> dZTP + ADP (R12853, EC 2.7.4.6). Catalysed by nucleoside-diphosphate kinase: CGC64_06330.
Deoxyguanosine <=> Guanine. Deoxyguanosine + Orthophosphate <=> Guanine + 2-Deoxy-D-ribose 1-phosphate (R01969, EC 2.4.2.1). Catalysed by purine-nucleoside phosphorylase: CGC64_17335.
dGTP => Deoxyguanosine. dGTP + H2O <=> Deoxyguanosine + Triphosphate (R01856, EC 3.1.5.1). Catalysed by dGTPase: CGC64_04910.
GTP => Guanosine 3'-diphosphate 5'-triphosphate. ATP + GTP <=> AMP + Guanosine 3'-diphosphate 5'-triphosphate (R00429, EC 2.7.6.5). Catalysed by GTP diphosphokinase / guanosine-3',5'-bis(diphosphate) 3'-diphosphatase: CGC64_12570, CGC64_06795.
Guanosine 3'-diphosphate 5'-triphosphate <=> Guanosine 3',5'-bis(diphosphate). Guanosine 3'-diphosphate 5'-triphosphate + H2O <=> Guanosine 3',5'-bis(diphosphate) + Orthophosphate (R03409, EC 3.6.1.11, 3.6.1.40). Catalysed by exopolyphosphatase / guanosine-5'-triphosphate,3'-diphosphate pyrophosphatase: CGC64_14355.
Guanosine 3',5'-bis(diphosphate) <=> GDP. Guanosine 3',5'-bis(diphosphate) + H2O <=> GDP + Diphosphate (R00336, EC 3.1.7.2). Catalysed by GTP diphosphokinase / guanosine-3',5'-bis(diphosphate) 3'-diphosphatase: CGC64_12570, CGC64_06795.
GTP => 3',5'-Cyclic GMP. GTP <=> 3',5'-Cyclic GMP + Diphosphate (R00434, EC 4.6.1.1). Catalysed by adenylate cyclase: CGC64_05025.
GTP => dGTP. GTP + Formate <=> dGTP + CO2 + H2O (R11633, EC 1.1.98.6). Catalysed by ribonucleoside-triphosphate reductase (formate): nrdD.
IDP <=> ITP. ATP + IDP <=> ADP + ITP (R00722, EC 2.7.4.6). Catalysed by nucleoside-diphosphate kinase: CGC64_06330.
ITP => IMP. ITP + H2O <=> IMP + Diphosphate (R00720, EC 3.6.1.66). Catalysed by XTP/dITP diphosphohydrolase: CGC64_03325.
ADP-ribose => D-Ribose 5-phosphate. ADP-ribose + H2O <=> AMP + D-Ribose 5-phosphate (R01054, EC 3.6.1.13, 3.6.1.53, 3.6.1.-). Catalysed by ADP-ribose diphosphatase: CGC64_18560, CGC64_17095; manganese-dependent ADP-ribose/CDP-alcohol diphosphatase: CGC64_03390.
alpha-D-Ribose 1-phosphate <=> D-Ribose 5-phosphate (R01057, EC 5.4.2.2). Catalysed by phosphoglucomutase: CGC64_15990.
XTP => Xanthosine 5'-phosphate. XTP + H2O <=> Xanthosine 5'-phosphate + Diphosphate (R02720, EC 3.6.1.66). Catalysed by XTP/dITP diphosphohydrolase: CGC64_03325.
dIDP <=> dITP. ATP + dIDP <=> ADP + dITP (R03530, EC 2.7.4.6). Catalysed by nucleoside-diphosphate kinase: CGC64_06330.
dITP => 2'-Deoxyinosine 5'-phosphate. dITP + H2O <=> 2'-Deoxyinosine 5'-phosphate + Diphosphate (R03531, EC 3.6.1.66). Catalysed by XTP/dITP diphosphohydrolase: CGC64_03325.
2',3'-Cyclic AMP => 3'-AMP. 2',3'-Cyclic AMP + H2O <=> 3'-AMP (R03537, EC 3.1.4.16). Catalysed by 2',3'-cyclic-nucleotide 2'-phosphodiesterase / 3'-nucleotidase: CGC64_11245.
3'-AMP => Adenosine. 3'-AMP + H2O <=> Adenosine + Orthophosphate (R01562, EC 3.1.3.6). Catalysed by 2',3'-cyclic-nucleotide 2'-phosphodiesterase / 3'-nucleotidase: CGC64_11245; 5'/3'-nucleotidase: CGC64_06820.
2',3'-Cyclic GMP => Guanosine 3'-phosphate. 2',3'-Cyclic GMP + H2O <=> Guanosine 3'-phosphate (R05135, EC 3.1.4.16). Catalysed by 2',3'-cyclic-nucleotide 2'-phosphodiesterase / 3'-nucleotidase: CGC64_11245.
Guanosine 3'-phosphate => Guanosine. Guanosine 3'-phosphate + H2O <=> Guanosine + Orthophosphate (R02148, EC 3.1.3.6). Catalysed by 2',3'-cyclic-nucleotide 2'-phosphodiesterase / 3'-nucleotidase: CGC64_11245; 5'/3'-nucleotidase: CGC64_06820.
Sulfate => Adenylyl sulfate. ATP + Sulfate <=> Diphosphate + Adenylyl sulfate (R00529, EC 2.7.7.4). Catalysed by sulfate adenylyltransferase subunit 1: CGC64_10425; sulfate adenylyltransferase subunit 2: CGC64_10420.
Adenylyl sulfate => 3'-Phosphoadenylyl sulfate. ATP + Adenylyl sulfate <=> ADP + 3'-Phosphoadenylyl sulfate (R00509, EC 2.7.1.25). Catalysed by adenylylsulfate kinase: cysC (CGC64_10415).
Adenylyl sulfate => P1,P4-Bis(5'-adenosyl)tetraphosphate. Adenylyl sulfate + ATP <=> Sulfate + P1,P4-Bis(5'-adenosyl)tetraphosphate (R01618, EC 2.7.7.53). Catalysed by ATP adenylyltransferase: CGC64_09030.

[Modules complete in this genome]
Adenine ribonucleotide biosynthesis, IMP => ADP,ATP (M00049)
Guanine ribonucleotide biosynthesis, IMP => GDP,GTP (M00050)
PRPP biosynthesis, ribose-5P => PRPP (M00005)
